DTMP biosynthesis via salvage pathway in Thioclava dalianensis

Class: Pyrimidine metabolism. Proteins placed by automatic annotation (unreviewed entries).

Sub-pathway: dTMP from thymine
Step 1 of 2: thymidine phosphorylase (EC 2.4.2.4); pyrimidine-nucleoside phosphorylase (EC 2.4.2.2). Genes: deoA (DL1_19360, A0A074TMT8)
  thymidine + phosphate = 2-deoxy-alpha-D-ribose 1-phosphate + thymine [RHEA:16037]
